Organism: [Enterobacter] lignolyticus SCF1. Proteins placed by automatic annotation (unreviewed entries).

Sub-pathway: xanthine from guanine
Step 1 of 1: guanine deaminase (EC 3.5.4.3). Genes: Entcl_2797 (E3GD26)
  guanine + H2O + H(+) = xanthine + NH4(+) [RHEA:14665]

Pathway: guanine degradation (purine metabolism) in [Enterobacter] lignolyticus SCF1.
